Paramagnetospirillum magneticum AMB-1
=====================================

Carbohydrate-active enzymes of this genome, by CAZy family (locus or protein name [GenBank protein]).
Taxonomy ID: 342108
Lineage: cellular organisms; Bacteria; Pseudomonadati; Pseudomonadota; Alphaproteobacteria; Rhodospirillales; Magnetospirillaceae; Paramagnetospirillum; Paramagnetospirillum magneticum
Glycoside Hydrolases (GH) in 21 proteins; GlycosylTransferases (GT) in 64 proteins; Polysaccharide Lyases (PL) in 1 proteins; Carbohydrate Esterases (CE) in 3 proteins; Carbohydrate-Binding Modules (CBM) in 4 proteins

GH1 (2): β-glucosidase (amb0219) [BAE49023.1]; amb2230 (probable fragment) [BAE51034.1]
GH3 (1): amb1842 [BAE50646.1]
GH4 (1): amb2735 [BAE51539.1]
GH17 (1): amb2567 [BAE51371.1]
GH17+GT2 (1): amb3053 [BAE51857.1]
GH23 (4): amb2539 [BAE51343.1]; amb4398 [BAE53202.1]; amb1756 [BAE50560.1]; amb3136 [BAE51940.1]
GH24 (2): amb1525 [BAE50329.1]; amb3986 [BAE52790.1]
GH25 (1): amb2884 [BAE51688.1]
GH73 (1): amb4402 [BAE53206.1]
GH77 (1): amb3063 [BAE51867.1]
GH102 (1): amb4542 [BAE53346.1]
GH103 (1): amb2453 [BAE51257.1]
GH191 (1): amb3816 (fragment) [BAE52620.1]
GHnc (1): amb2199 [BAE51003.1]
GT2 (16): amb0096 (fragment) [BAE48900.1]; amb0110 [BAE48914.1]; amb0115 (fragment) [BAE48919.1]; amb0125 [BAE48929.1]; amb0142 [BAE48946.1]; amb0149 [BAE48953.1]; amb0228 [BAE49032.1]; amb1067 [BAE49871.1]; amb1074 [BAE49878.1]; amb1078 [BAE49882.1]; amb1082 [BAE49886.1]; amb1365 [BAE50169.1]; amb3673 [BAE52478.1]; amb4205 [BAE53009.1]; amb0057 [BAE48861.1]; amb1080 [BAE49884.1]
GT2+GTnc (1): amb1442 [BAE50246.1]
GT4 (14): amb0101 [BAE48905.1]; amb0145 [BAE48949.1]; amb0150 [BAE48954.1]; amb0265 [BAE49069.1]; amb0338 [BAE49142.1]; amb1079 [BAE49883.1]; amb1083 [BAE49887.1]; amb1267 [BAE50071.1]; amb1438 [BAE50242.1]; amb1440 [BAE50244.1]; amb3527 [BAE52331.1]; amb1444 [BAE50248.1]; amb3633 (possible fragment) [BAE52437.1]; amb0148 [BAE48952.1]
GT4+GT2 (1): amb1081 [BAE49885.1]
GT5 (1): amb2111 [BAE50915.1]
GT9 (4): amb0339 [BAE49143.1]; amb0528 [BAE49332.1]; amb2848 [BAE51652.1]; amb4478 [BAE53282.1]
GT19 (1): amb2484 [BAE51288.1]
GT21 (1): amb3484 [BAE52288.1]
GT25 (1): amb4521 [BAE53325.1]
GT26 (1): amb1439 [BAE50243.1]
GT28 (1): amb3848 [BAE52652.1]
GT30 (1): amb4092 [BAE52896.1]
GT35 (1): amb3062 (fragment) [BAE51866.1]
GT41 (8): amb0687 [BAE49491.1]; amb2357 [BAE51161.1]; amb2504 [BAE51308.1]; amb2610 [BAE51414.1]; amb2841 [BAE51645.1]; amb3791 [BAE52595.1]; amb3792 [BAE52596.1]; amb3810 (fragment) [BAE52614.1]
GT51 (3): amb0524 [BAE49328.1]; amb2965 [BAE51769.1]; amb3236 [BAE52040.1]
GT119 (2): amb3517 [BAE52321.1]; amb3847 [BAE52651.1]
GTnc (4): amb4522 [BAE53326.1]; amb0714 (possible fragment) [BAE49518.1]; amb4480 [BAE53284.1]; amb4479 [BAE53283.1]
PL12 (1): amb0036 [BAE48840.1]
CE4 (2): amb2885 [BAE51689.1]; amb1441 [BAE50245.1]
CE11 (1): amb3855 [BAE52659.1]
CBM48+GH13 (2): amb3064 [BAE51868.1]; amb3065 [BAE51869.1]
CBM50 (1): amb0606 [BAE49410.1]
CBM50+CBM50 (1): amb2518 [BAE51322.1]